Protoheme biosynthesis in Mycolicibacterium doricum

Class: Porphyrin-containing compound metabolism. Proteins placed by automatic annotation (unreviewed entries).

Member: coproporphyrinogen III oxidase (coproporphyrin-forming) (EC 1.3.3.15). Genes: AWC01_10985 (A0A1X1T7M5)
  coproporphyrinogen III + 3 O2 = coproporphyrin III + 3 H2O2 [RHEA:43436]
Member: coproporphyrin ferrochelatase (EC 4.99.1.9). Genes: cpfC (AWC01_12940, A0A1X1T4N2)
  Fe-coproporphyrin III + 2 H(+) = coproporphyrin III + Fe(2+) [RHEA:49572]
